Fatty acid metabolism in Loxia curvirostra

Class: Lipid metabolism. Proteins placed by automatic annotation (unreviewed entries).

Member: palmitoyl-CoA hydrolase (EC 3.1.2.2). Genes: Acot11 (LOXCUR_R03621, A0A7K7IIU6)
  hexadecanoyl-CoA + H2O = hexadecanoate + CoA + H(+) [RHEA:16645]
  tetradecanoyl-CoA + H2O = tetradecanoate + CoA + H(+) [RHEA:40119]
  dodecanoyl-CoA + H2O = dodecanoate + CoA + H(+) [RHEA:30135]
  butanoyl-CoA + H2O = butanoate + CoA + H(+) [RHEA:40111]
Other members. Genes: Tmem189 (LOXCUR_R11116, A0A7K7IR16)
